Glutathione metabolism in unclassified Clostridium (metagenomic species pangenome msp_1601)
Subsystem of Gut microbiome atlas model msp_1601, a genome-scale metabolic model of unclassified Clostridium (metagenomic species pangenome msp_1601). It holds 6 reactions.
The model file names no subsystems; reactions are grouped by the subsystem or pathway that their identifiers have in BiGG, VMH, KEGG or MetaCyc, so a group may be only a fragment of its pathway.

1. glutathione hydralase (periplasmic) (rxn00350), EC 2.3.2.2, 3.4.11.4
   H2O + GSH <=> L-Glutamate + Cys-Gly  (cytosol)

2. L-Glutamate:L-cysteine gamma-ligase (ADP-forming) (rxn00646), EC 6.3.2.2
   ATP + L-Glutamate + L-Cysteine => ADP + Phosphate + H+ + gamma-Glutamylcysteine  (cytosol)

3. membrane alanyl aminopeptidase (rxn00650), EC 3.4.11.2, 3.4.11.1, 3.4.11.23, 3.4.13.3
   H2O + Cys-Gly <=> Glycine + L-Cysteine  (cytosol)

4. S-adenosylmethioninamine:cadaverine 3-aminopropyltransferase (rxn12049), EC 2.5.1.16
   S-Adenosylmethioninamine + Cadaverine => H+ + 5-Methylthioadenosine + Aminopropylcadaverine  (cytosol)

5. 2'-deoxyribonucleoside-diphosphate:tryparedoxin-disulfide (rxn12053), EC 1.17.4.1
   H2O + 2'-Deoxyribonucleoside diphosphate + Tryparedoxin disulfide => 2 H+ + Ribonucleoside diphosphate + Tryparedoxin  (cytosol)

6. 2'-deoxyribonucleoside-diphosphate:trypanothione-disulfide (rxn12054), EC 1.17.4.1
   TSH + Ribonucleoside diphosphate => H2O + TSST + 2'-Deoxyribonucleoside diphosphate  (cytosol)